Organism: Mus musculus (translated from human by orthology)
Evidence: text mining, prediction, high-throughput screens or automatic expansion of pathway diagrams; not curated as such by hand

Text-mined or predicted regulation:
Csnk1d (Casein kinase I isoform delta) acts on [this gene product] [NetworKIN; PMID 17570479]
Mapk14 (Mitogen-activated protein kinase 14) acts on [this gene product] [NetworKIN; PMID 17570479]
Prkca acts on [this gene product] [NetworKIN; PMID 17570479]
Transcription factors without a cited paper, each regulates transcription of [this gene product]: Cebpa, Ctcf, Egr1, Hnf4a, Stat1, Tfap2c [PAZAR, DoRothEA confidence D]; Mbd3 [ReMap, DoRothEA confidence D]
Phosphorylation at Ser149 by Csnk1d [KEA; PMID 17570479]

Target: Agap2
Identifier: Q3UHD9
Protein name: Arf-GAP with GTPase, ANK repeat and PH domain-containing protein 2